1,6-anhydro-N-acetylmuramate degradation in Actibacterium mucosum KCTC 23349

Class: Amino-sugar metabolism. Proteins placed by automatic annotation (unreviewed entries).

Member: anhydro-N-acetylmuramic acid kinase (EC 2.7.1.170). Genes: anmK (ACMU_06585, A0A037ZJI9)
  1,6-anhydro-N-acetyl-beta-muramate + ATP + H2O = N-acetyl-D-muramate 6-phosphate + ADP + H(+) [RHEA:24952]
